Organism: Caballeronia sordidicola. Proteins placed by automatic annotation (unreviewed entries).

Member: phosphogluconate dehydratase (EC 4.2.1.12). Genes: edd (AWB64_03808, A0A158GYI3), edd (BSU04_35480, A0A226WRK2), edd (PAMC26510_12150, A0A242MXB1)
  6-phospho-D-gluconate = 2-dehydro-3-deoxy-6-phospho-D-gluconate + H2O [RHEA:17277]

Pathway: Entner-Doudoroff pathway (carbohydrate metabolism) in Caballeronia sordidicola.
